Pyrimidine salvage in Candidatus Blochmannia pennsylvanicus BPEN

Genome GCF_000011745.1 (Gammaproteobacteria); 5 of 11 orthologous groups present.

- Upp, Uracil phosphoribosyltransferase (COG0035; EC 2.4.2.9): BPEN_RS02660 (WP_011283059.1, 208 aa)
- NrdB, Ribonucleotide reductase beta subunit (COG0208; EC 1.17.4.1): BPEN_RS02445 (WP_011283020.1, 376 aa)
- NrdA, Ribonucleotide reductase alpha subunit (COG0209; EC 1.17.4.1): BPEN_RS02440 (WP_011283019.1, 760 aa)
- Tdk, Thymidine kinase (COG1435; EC 2.7.1.21): BPEN_RS02200 (WP_011282976.1, 205 aa)
- Udp, Uridine phosphorylase (COG2820; EC 2.4.2.3): BPEN_RS03215 (WP_011283160.1, 265 aa)
Not found in this genome: Cdd (COG0295), SsnA (COG0402), PyrR (COG2065), Udk (COG0572), DeoA (COG0213), URH1 (COG1957)
